Coenzyme metabolism > iron-sulfur cluster assembly machinery > plastidial SUF system > transfer phase > scaffold protein (HCF101)
Utricularia gibba, MapMan bin assignment (PLAZA 5.0)

Identifier: 7.11.1.2.3
Parent bin: Coenzyme metabolism > iron-sulfur cluster assembly machinery > plastidial SUF system > transfer phase

Genes assigned to this bin (1):
- unitig_899.g15426
